# Polyketide sugar unit biosynthesis - Prevotella veroralis
KEGG pathway pvf00523
Organism: Prevotella veroralis (Prokaryotes > Bacteria > Bacteroidota > Prevotella)
The steps and any description are KEGG's general ones. This genome's genes are matched to them by orthology.
Class: Metabolism > Metabolism of terpenoids and polyketides

## dTDP-L-Rha biosynthesis, Glc-1P => dTDP-L-Rha (module M00793, complete in this genome)
1) D-Glucose 1-phosphate => dTDP-glucose. dTTP + D-Glucose 1-phosphate <=> Diphosphate + dTDP-glucose (R02328, EC 2.7.7.24). Catalysed by glucose-1-phosphate thymidylyltransferase: rfbA (J5A55_02960).
2) dTDP-glucose => dTDP-4-oxo-6-deoxy-D-glucose. dTDP-glucose <=> dTDP-4-oxo-6-deoxy-D-glucose + H2O (R06513, EC 4.2.1.46). Catalysed by dTDP-glucose 4,6-dehydratase: rfbB (J5A55_11935).
3) dTDP-4-oxo-6-deoxy-D-glucose <=> dTDP-4-dehydro-beta-L-rhamnose (R06514, EC 5.1.3.13). Catalysed by dTDP-4-dehydrorhamnose 3,5-epimerase: rfbC (J5A55_11045).
4) dTDP-4-dehydro-beta-L-rhamnose => dTDP-L-rhamnose. dTDP-L-rhamnose + NADP+ <=> dTDP-4-dehydro-beta-L-rhamnose + NADPH + H+ (R02777, EC 1.1.1.133). Catalysed by dTDP-4-dehydrorhamnose reductase: rfbD (J5A55_04365).

## Modules complete in this genome
- dTDP-L-Rha biosynthesis, Glc-1P => dTDP-L-Rha (M00793)
